Isopentenyl diphosphate biosynthesis via DXP pathway in Yoonia vestfoldensis SKA53

Class: Isoprenoid biosynthesis. Proteins placed by automatic annotation (unreviewed entries).

Sub-pathway: isopentenyl diphosphate from 1-deoxy-D-xylulose 5-phosphate
Step 1 of 6: 1-deoxy-D-xylulose-5-phosphate reductoisomerase (EC 1.1.1.267). Genes: dxr (SKA53_04053, A3V5Q4)
  2-C-methyl-D-erythritol 4-phosphate + NADP(+) = 1-deoxy-D-xylulose 5-phosphate + NADPH + H(+) [RHEA:13717]
Step 3 of 6: 4-(cytidine 5'-diphospho)-2-C-methyl-D-erythritol kinase (EC 2.7.1.148). Genes: ispE (SKA53_13881, A3V4S4)
  4-CDP-2-C-methyl-D-erythritol + ATP = 4-CDP-2-C-methyl-D-erythritol 2-phosphate + ADP + H(+) [RHEA:18437]
Step 4 of 6: 2-C-methyl-D-erythritol 2,4-cyclodiphosphate synthase (EC 4.6.1.12); 2-C-methyl-D-erythritol 4-phosphate cytidylyltransferase (EC 2.7.7.60). Genes: ispDF (SKA53_04883, A3V670)
  4-CDP-2-C-methyl-D-erythritol 2-phosphate = 2-C-methyl-D-erythritol 2,4-cyclic diphosphate + CMP [RHEA:23864]
  2-C-methyl-D-erythritol 4-phosphate + CTP + H(+) = 4-CDP-2-C-methyl-D-erythritol + diphosphate [RHEA:13429]
Step 5 of 6: (E)-4-hydroxy-3-methylbut-2-enyl-diphosphate synthase (flavodoxin) (EC 1.17.7.3). Genes: ispG (SKA53_02761, A3V475)
  (2E)-4-hydroxy-3-methylbut-2-enyl diphosphate + oxidized [flavodoxin] + H2O + 2 H(+) = 2-C-methyl-D-erythritol 2,4-cyclic diphosphate + reduced [flavodoxin] [RHEA:43604]
Step 6 of 6: 4-hydroxy-3-methylbut-2-enyl diphosphate reductase (EC 1.17.7.4). Genes: ispH (SKA53_13053, A3V335)
  dimethylallyl diphosphate + 2 oxidized [2Fe-2S]-[ferredoxin] + H2O = (2E)-4-hydroxy-3-methylbut-2-enyl diphosphate + 2 reduced [2Fe-2S]-[ferredoxin] + 2 H(+) [RHEA:24825]
  isopentenyl diphosphate + 2 oxidized [2Fe-2S]-[ferredoxin] + H2O = (2E)-4-hydroxy-3-methylbut-2-enyl diphosphate + 2 reduced [2Fe-2S]-[ferredoxin] + 2 H(+) [RHEA:24488]
